UMP biosynthesis via de novo pathway in Flavivirga eckloniae

Class: Pyrimidine metabolism. Proteins placed by automatic annotation (unreviewed entries).

Sub-pathway: (S)-dihydroorotate from bicarbonate
Step 1 of 3: carbamoyl-phosphate synthase (glutamine-hydrolyzing) (EC 6.3.5.5); glutaminase (EC 3.5.1.2). Genes: carA (C1H87_17320, A0A2K9PTI6)
  hydrogencarbonate + L-glutamine + 2 ATP + H2O = carbamoyl phosphate + L-glutamate + 2 ADP + phosphate + 2 H(+) [RHEA:18633]
  L-glutamine + H2O = L-glutamate + NH4(+) [RHEA:15889]
Step 2 of 3: aspartate carbamoyltransferase (EC 2.1.3.2). Genes: pyrB (C1H87_01570, A0A2K9PKV1)
  carbamoyl phosphate + L-aspartate = N-carbamoyl-L-aspartate + phosphate + H(+) [RHEA:20013]

Sub-pathway: orotate from (S)-dihydroorotate (quinone route)
Step 1 of 1: dihydroorotate dehydrogenase (quinone) (EC 1.3.5.2). Genes: pyrD (C1H87_04880, A0A2K9PLY9)
  (S)-dihydroorotate + a quinone = orotate + a quinol [RHEA:30187]

Sub-pathway: UMP from orotate
Step 1 of 2: orotate phosphoribosyltransferase (EC 2.4.2.10). Genes: pyrE (C1H87_17655, A0A2K9PUE4)
  orotidine 5'-phosphate + diphosphate = orotate + 5-phospho-alpha-D-ribose 1-diphosphate [RHEA:10380]
Step 2 of 2: orotidine-5'-phosphate decarboxylase (EC 4.1.1.23). Genes: pyrF (C1H87_20580, A0A2K9PWR0)
  orotidine 5'-phosphate + H(+) = UMP + CO2 [RHEA:11596]
